Organism: Ceratophyllum demersum
Source: MapMan bin assignment (PLAZA 5.0)

Genes assigned to this bin (2):
- CDE06G1552
- CDE08G0217

MapMan bin: Vesicle trafficking > exocytic trafficking > Exocyst complex > component SEC5
Identifier: 22.5.1.3
Parent bin: Vesicle trafficking > exocytic trafficking > Exocyst complex
